Cell wall organisation > pectin > modification and degradation > polygalacturonase activities > polygalacturonase (PGX1)
Oryza brachyantha, MapMan bin assignment (PLAZA 5.0)

Identifier: 21.3.5.1.3
Parent bin: Cell wall organisation > pectin > modification and degradation > polygalacturonase activities

Genes assigned to this bin (3):
- LOC102699446 (polygalacturonase At1g48100-like)
- LOC102712259 (polygalacturonase At1g48100-like)
- LOC102721327 (polygalacturonase At1g48100-like)
